One subsystem of EMBL GEMs Williamsia sterculiae CPCC 203464, a genome-scale metabolic model of Williamsia sterculiae CPCC 203464: 9 reactions and 9 genes.
The model file names no subsystems; reactions are grouped by the subsystem or pathway that their identifiers have in BiGG, VMH, KEGG or MetaCyc, so a group may be only a fragment of its pathway.

1. Beta-D-Glucose-6-phosphate NADP+ 1-oxoreductase, EC 1.1.1.49
   NADP+ + Beta D glucose 6 phosphate → 6-phospho-D-glucono-1,5-lactone + H+ + NADPH  (cytosol)
   Genes: WP_076479307.1

2. Glucose 6-phosphate dehydrogenase, EC 1.1.1.49
   D-Glucose 6-phosphate + NADP+ ⇌ 6-phospho-D-glucono-1,5-lactone + H+ + NADPH  (cytosol)
   Genes: WP_076477806.1 or WP_076479307.1

3. 6-phosphogluconolactonase, EC 3.1.1.31
   6-phospho-D-glucono-1,5-lactone + H2O → 6-Phospho-D-gluconate + H+  (cytosol)
   Genes: WP_076477801.1

4. Phosphogluconate dehydrogenase, EC 1.1.1.44
   6-Phospho-D-gluconate + NADP+ → CO2 + NADPH + D-Ribulose 5-phosphate  (cytosol)
   Genes: WP_076479102.1 or WP_076481972.1

5. Ribulose 5-phosphate 3-epimerase, EC 5.1.3.1
   D-Ribulose 5-phosphate ⇌ D-Xylulose 5-phosphate  (cytosol)
   Genes: WP_076478262.1

6. Transketolase, EC 2.2.1.1
   Alpha-D-Ribose 5-phosphate + D-Xylulose 5-phosphate ⇌ Glyceraldehyde 3-phosphate + Sedoheptulose 7-phosphate  (cytosol)
   Genes: WP_076478263.1

7. Transaldolase, EC 2.2.1.2
   Glyceraldehyde 3-phosphate + Sedoheptulose 7-phosphate ⇌ D-Erythrose 4-phosphate + D-Fructose 6-phosphate  (cytosol)
   Genes: WP_076477808.1

8. Transketolase, EC 2.2.1.1
   D-Erythrose 4-phosphate + D-Xylulose 5-phosphate ⇌ D-Fructose 6-phosphate + Glyceraldehyde 3-phosphate  (cytosol)
   Genes: WP_076478263.1

9. Ribose-5-phosphate isomerase, EC 5.3.1.6
   Alpha-D-Ribose 5-phosphate ⇌ D-Ribulose 5-phosphate  (cytosol)
   Genes: WP_076480662.1

Subsystem: Pentose phosphate pathway